Organism: Sulfolobus acidocaldarius DSM 639, genome GCF_000012285.1 (Crenarchaeota); 18 of 33 orthologous groups of one pathway present.

- RplA, Ribosomal protein L1 (COG0081): SACI_RS06960 (WP_011278281.1, 221 aa)
- RplB, Ribosomal protein L2 (COG0090): SACI_RS02820 (WP_011277488.1, 238 aa)
- RplC, Ribosomal protein L3 (COG0087): SACI_RS02835 (WP_011277491.1, 342 aa)
- RplD, Ribosomal protein L4 (COG0088): SACI_RS02830 (WP_011277490.1, 266 aa)
- RplE, Ribosomal protein L5 (COG0094): SACI_RS02770 (WP_011277478.1, 178 aa)
- RplF, Ribosomal protein L6P/L9E (COG0097): SACI_RS02760 (WP_011277475.1, 186 aa)
- RplJ, Ribosomal protein L10 (COG0244): SACI_RS06955 (WP_011278280.1, 335 aa)
- RplK, Ribosomal protein L11 (COG0080): SACI_RS06965 (WP_011278282.1, 170 aa)
- RplM, Ribosomal protein L13 (COG0102): SACI_RS00395 (WP_011277013.1, 148 aa)
- RplN, Ribosomal protein L14 (COG0093): SACI_RS02785 (WP_011277481.1, 138 aa)
- RplO, Ribosomal protein L15 (COG0200): SACI_RS02730 (WP_011277469.1, 144 aa)
- RplP, Ribosomal protein L16/L10AE (COG0197): SACI_RS00840 (WP_011277096.1, 176 aa)
- RplR, Ribosomal protein L18 (COG0256): SACI_RS02745 (WP_011277472.1, 197 aa)
- RplV, Ribosomal protein L22 (COG0091): SACI_RS02810 (WP_011277486.1, 156 aa)
- RplW, Ribosomal protein L23 (COG0089): SACI_RS02825 (WP_011277489.1, 82 aa)
- RplX, Ribosomal protein L24 (COG0198): SACI_RS02780 (WP_011277480.1, 134 aa)
- RpmC, Ribosomal protein L29 (COG0255): SACI_RS02800 (WP_011277484.1, 69 aa)
- RpmD, Ribosomal protein L30/L7E (COG1841): SACI_RS02735 (WP_011277470.1, 156 aa)
Not found in this genome: RplI (COG0359), RplL (COG0222), RplQ (COG0203), RplS (COG0335), RplT (COG0292), RplU (COG0261), RplY (COG1825), RpmA (COG0211), RpmB (COG0227), RpmE (COG0254), RpmF (COG0333), RpmG (COG0267), RpmH (COG0230), RpmI (COG0291), RpmJ (COG0257)

Pathway or system: Ribosome 50S subunit.
